Gut microbiome atlas model msp_0827: Reactions with no subsystem (part 2 of 2)
Organism: unclassified Odoribacteraceae (metagenomic species pangenome msp_0827)
377 reactions.

191. 2'-Deoxyribonucleoside diphosphate:oxidized-thioredoxin (rxn06641), EC 1.17.4.1
   trdrd + Ribonucleoside diphosphate -> H2O + 2'-Deoxyribonucleoside diphosphate + trdox  (cytosol)

192. peptide-methionine:thioredoxin-disulfide S-oxidoreductase (rxn07438), EC 1.8.4.12
   H2O + trdox + Peptide-L-methionine <-> trdrd + Peptide-L-methionine (R)-S-oxide  (cytosol)

193. 2'-Deoxyribonucleoside triphosphate:oxydized-thioredoxin (rxn06648), EC 1.17.4.2
   Ribonucleoside triphosphate + trdrd -> H2O + 2'-Deoxyribonucleoside triphosphate + trdox  (cytosol)

194. L-methionine:thioredoxin-disulfide S-oxidoreductase [L-methionine (rxn07439), EC 1.8.4.14
   H2O + L-Methionine + trdox <-> trdrd + L-Methionine (R)-S-oxide  (cytosol)

195. L-Histidinal:NAD+ oxidoreductase (rxn05934), EC 1.1.1.23
   2 NADH + H+ + L-Histidine -> H2O + 2 NAD + L-Histidinal  (cytosol)

196. Phosphatidylcholine 2-acylhydrolase (rxn05965), EC 3.1.1.4
   H2O + Lecithin -> Carboxylic acid + H+ + 2-Lysolecithin  (cytosol)

197. Phosphatidylcholine 1-acylhydrolase (rxn05966), EC 3.1.1.32
   H2O + Lecithin -> Carboxylic acid + H+ + 3-Lysolecithin  (cytosol)

198. (S)-2-Hydroxy-acid:oxygen 2-oxidoreductase (rxn05979), EC 1.1.3.15
   O2 + (S)-2-Hydroxyacid -> H2O2 + 2-Oxo acid  (cytosol)

199. rxn05778, EC 1.4.1.1, 1.4.1.2, 1.4.1.3, 1.4.1.4, 1.4.1.5, 1.4.1.7, 1.4.1.8, 1.4.1.9, 1.4.1.10, 1.4.1.12, 1.4.1.15, 1.4.1.19, 1.4.1.20
   NADH + NH3 + 2-Oxo acid -> H2O + NAD + alpha-Amino acid  (cytosol)

200. rxn05779, EC 1.4.1.1, 1.4.1.2, 1.4.1.3, 1.4.1.4, 1.4.1.5, 1.4.1.7, 1.4.1.8, 1.4.1.9, 1.4.1.10, 1.4.1.12, 1.4.1.15, 1.4.1.19, 1.4.1.20
   NADPH + NH3 + 2-Oxo acid -> H2O + NADP + alpha-Amino acid  (cytosol)

201. L-Ornithine:2-oxo-acid aminotransferase (rxn05981), EC 2.6.1.13
   Ornithine + 2-Oxo acid <-> H+ + L-Glutamate5-semialdehyde + L-Amino acid  (cytosol)

202. triacylglycerol acylhydrolase (rxn05990), EC 3.1.1.3, 3.1.1.34, 3.1.1.79
   H2O + Triglyceride -> Carboxylic acid + H+ + 1,2-Diacyl-sn-glycerol  (cytosol)

203. 1,2-Diacyl-sn-glycerol acylhydrolase (rxn06218), EC 3.1.1.3
   H2O + 1,2-Diacyl-sn-glycerol -> Carboxylic acid + H+ + 2-Glyceride  (cytosol)

204. acyl-[acyl-carrier-protein]:NAD+ oxidoreductase (rxn05994), EC 1.3.1.9
   NADH + H+ + trans-2,3-Dehydroacyl-[acyl-carrier protein] -> NAD + Acyl-[acyl-carrier protein]  (cytosol)

205. Acyl-[acyl-carrier protein]:NADP+ oxidoreductase (A-specific) (rxn05995), EC 1.3.1.10, 1.3.1.39
   NADPH + H+ + trans-2,3-Dehydroacyl-[acyl-carrier protein] -> NADP + Acyl-[acyl-carrier protein]  (cytosol)

206. NADH:ubiquinone oxidoreductase (rxn06108), EC 1.6.5.3
   NADH + H+ + Q -> NAD + QH2  (cytosol)

207. Protein-tyrosine-phosphate phosphohydrolase (rxn06182), EC 3.1.3.48
   H2O + Protein tyrosine phosphate -> Phosphate + H+ + Protein tyrosine  (cytosol)

208. Hydorogen-peroxide:hydrogen-peroxide oxidoreductase (rxn06212), EC 1.11.1.6
   2 O2 + 2 3-Hydroxyanthranilate -> 2 H2O2 + 2 H+ + Cinnavalininate  (cytosol)

209. UDPgalactose:beta-D-galactosyl-1,4-N-acetyl-D-glucosaminide (rxn06244), EC 2.4.1.87
   UDP-galactose + beta-D-Galactosyl-1,4-N-acetyl-D-glucosaminyl-R <-> UDP + alpha-D-Galactosyl-1,3-beta-D-galactosyl-1,4-N-acetyl-D- glucosaminyl-R  (cytosol)

210. rxn06285, EC 2.1.1.72
   S-Adenosyl-L-methionine + DNA adenine -> S-Adenosyl-homocysteine + H+ + DNA 6-methylaminopurine  (cytosol)

211. tRNA-uridine uracilmutase (rxn06298), EC 5.4.99.12
   tRNA uridine -> tRNA pseudouridine  (cytosol)

212. Plasmenylcholine 2-acylhydrolase (rxn06312), EC 3.1.1.4
   H2O + Plasmenylcholine -> H+ + 1-Alkenylglycerophosphocholine + Alkanate  (cytosol)

213. alpha-L-fucoside fucohydrolase (rxn06328), EC 3.2.1.51
   H2O + alpha-L-Fucoside -> Alcohol + L-Fucose  (cytosol)

214. rxn06394, EC 3.2.1.18
   H2O + GM3 -> Neu5Ac + LacCer  (cytosol)

215. tRNA-guanine:queuine tRNA-ribosyltransferase (rxn06485), EC 2.4.2.29
   Base Q + tRNA guanine -> H+ + Guanine + tRNA queuine  (cytosol)

216. NADH:protein-disulfide oxidoreductase (rxn06525), EC 1.8.1.8
   NAD + Protein dithiol -> NADH + H+ + Protein disulfide  (cytosol)

217. NADPH:protein-disulfide oxidoreductase (rxn06526), EC 1.8.1.8
   NADP + Protein dithiol <-> NADPH + H+ + Protein disulfide  (cytosol)

218. UDPglucose:poly(glycerol-phosphate) alpha-D-glucosyltransferase (rxn06565), EC 2.4.1.52
   UDP-glucose + (Glycerophosphate)n <-> UDP + alpha-D-Glucosylpoly(glycerol phosphate)  (cytosol)

219. S-(2-Hydroxyacyl)glutathione hydrolase (rxn06584), EC 3.1.2.6
   H2O + S-(2-Hydroxyacyl)glutathione -> GSH + 2-Hydroxy carboxylate  (cytosol)

220. Aminoacyl-tRNA aminoacylhydrolase (rxn06624), EC 3.1.1.29
   H2O + N-Substituted aminoacyl-tRNA -> H+ + tRNA + N-Substituted amino acid  (cytosol)

221. Digalactosyl-diacylglycerol galactohydrolase (rxn06701), EC 3.2.1.22
   H2O + DGDG -> Galactose + MGDG  (cytosol)

222. rxn06760, EC 3.2.1.18
   H2O + GD1a -> Neu5Ac + GM1  (cytosol)

223. D-Galactosyl-N-acetyl-D-galactosaminyl-(N-acetylneuraminyl)-D- (rxn06751), EC 3.2.1.23
   H2O + GM1 -> Galactose + GM2  (cytosol)

224. rxn06752, EC 3.2.1.18
   H2O + GM2 -> Neu5Ac + GA2  (cytosol)

225. Cyanoglycoside glucohydrolase (rxn06823), EC 3.2.1.21
   H2O + Cyanoglycoside -> D-Glucose + Cyanohydrin  (cytosol)

226. rxn06889, EC 1.1.1.1
   cis-3-Chloro-2-propene-1-ol -> 2 H+ + cis-3-Chloroallyl aldehyde  (cytosol)

227. Formyl-L-methionyl peptide amidohydrolase (rxn06947), EC 3.5.1.88
   H2O + Formyl-L-methionyl peptide <-> Formate + H+ + Methionyl peptide  (cytosol)

228. rxn07056, EC 3.5.1.1, 3.5.1.2, 3.5.1.3, 3.5.1.4, 3.5.1.5, 3.5.1.6, 3.5.1.12, 3.5.1.19, 3.5.1.20, 3.5.1.29, 3.5.1.30, 3.5.1.35, 3.5.1.38, 3.5.1.42, 3.5.1.43, 3.5.1.44
   H2O + Amide -> NH3 + Carboxylic acid  (cytosol)

229. rxn07059, EC 3.5.3.5, 3.5.3.6, 3.5.3.9, 3.5.3.12, 3.5.3.13
   NH3 + Amide -> H2O + H+ + Amidines  (cytosol)

230. alpha-D-glucuronate:N-acetyl-beta-D-galactosaminyl-(1->4)-beta-D- (rxn07241), EC 2.4.1.226
   UDPglucuronate + N-Acetyl-beta-D-galactosaminyl-(1->4)-beta-D- glucuronosylproteoglycan <-> UDP + beta-D-Glucuronosyl-(1->3)-N-acetyl-beta-D-galactosaminyl-(1->4)- beta-D-glucuronosylproteoglycan  (cytosol)

231. NADH:quinone oxidoreductase (rxn07251), EC 1.6.5.2
   NADH + H+ + Chinone -> NAD + Quinol  (cytosol)

232. rxn07846, EC 4.6.1.-
   2 GTP <-> 2 PPi + cdiGMP  (cytosol)

233. 3-oxoacyl-[acyl-carrier-protein] reductase (n-C12:1) (rxn07987), EC 1.1.1.100
   NADPH + H+ + 3-oxo-cis-dodec-5-enoyl-[acyl-carrier protein] -> NADP + (R)-3-hydroxy-cis-dodec-5-enoyl-[acyl-carrier protein]  (cytosol)

234. 3-oxoacyl-[acyl-carrier-protein] reductase (n-C14:1) (rxn07989), EC 1.1.1.100
   NADPH + H+ + 3-oxo-cis-myristol-7-eoyl-[acyl-carrier protein] -> NADP + (R)-3-hydroxy-cis-myristol-7-eoyl-[acyl-carrier protein]  (cytosol)

235. 3-oxoacyl-[acyl-carrier-protein] reductase (n-C16:1) (rxn07991), EC 1.1.1.100
   NADPH + H+ + 3-oxo-cis-palm-9-eoyl-[acyl-carrier protein] -> NADP + (R)-3-hydroxy-cis-palm-9-eoyl-[acyl-carrier protein]  (cytosol)

236. 3-oxoacyl-[acyl-carrier-protein] reductase (n-C18:0) (rxn07992), EC 1.1.1.100
   NADPH + H+ + 3-Oxooctadecanoyl-[acyl-carrier protein] -> NADP + R-3-Hydroxyoctadecanoyl-acyl-carrierprotein-  (cytosol)

237. 3-oxoacyl-[acyl-carrier-protein] reductase (n-C18:1) (rxn07993), EC 1.1.1.100
   NADPH + H+ + 3-oxo-cis-vacc-11-enoyl-[acyl-carrier protein] -> NADP + (R)-3-hydroxy-cis-vacc-11-enoyl-[acyl-carrier protein]  (cytosol)

238. 3-oxoacyl-[acyl-carrier-protein] reductase (n-C4:0) (rxn07994), EC 1.1.1.100
   NADPH + H+ + Acetoacetyl-ACP -> NADP + (R)-3-Hydroxyacyl-[acyl-carrier protein]  (cytosol)

239. 4-amino-2-methyl-5-phosphomethylpyrimidine synthetase (rxn08131)
   H2O + NAD + AIR -> NADH + 2 Formate + 4 H+ + 4-Amino-5-phosphomethyl-2-methylpyrimidine  (cytosol)

240. Biotin synthase (rxn08180), EC 2.8.1.6
   S-Adenosyl-L-methionine + S + Dethiobiotin -> L-Methionine + H+ + BIOT + 5'-Deoxyadenosine  (cytosol)

241. enoyl-[acyl-carrier-protein] reductase (NADH) (n-C12:1) (rxn08386), EC 1.3.1.9
   NADH + H+ + trans-3-cis-5-dodecenoyl-[acyl-carrier protein] -> NAD + cis-dodec-5-enoyl-[acyl-carrier protein]  (cytosol)

242. enoyl-[acyl-carrier-protein] reductase (NADPH) (n-C12:1) (rxn08387), EC 1.3.1.10
   NADPH + H+ + trans-3-cis-5-dodecenoyl-[acyl-carrier protein] -> NADP + cis-dodec-5-enoyl-[acyl-carrier protein]  (cytosol)

243. enoyl-[acyl-carrier-protein] reductase (NADH) (n-C14:1) (rxn08390), EC 1.3.1.9
   NADH + H+ + trans-3-cis-7-myristoleoyl-[acyl-carrier protein] -> NAD + Tetradecenoyl-ACP  (cytosol)

244. enoyl-[acyl-carrier-protein] reductase (NADPH) (n-C14:1) (rxn08391), EC 1.3.1.10
   NADPH + H+ + trans-3-cis-7-myristoleoyl-[acyl-carrier protein] -> NADP + Tetradecenoyl-ACP  (cytosol)

245. enoyl-[acyl-carrier-protein] reductase (NADH) (n-C16:1) (rxn08394), EC 1.3.1.9
   NADH + H+ + trans-3-cis-9-palmitoleoyl-[acyl-carrier protein] -> NAD + Hexadecenoyl-ACP  (cytosol)

246. enoyl-[acyl-carrier-protein] reductase (NADPH) (n-C16:1) (rxn08395), EC 1.3.1.10
   NADPH + H+ + trans-3-cis-9-palmitoleoyl-[acyl-carrier protein] -> NADP + Hexadecenoyl-ACP  (cytosol)

247. enoyl-[acyl-carrier-protein] reductase (NADH) (n-C18:0) (rxn08396), EC 1.3.1.9
   NADH + H+ + trans-octadec-2-enoyl-[acyl-carrier protein] -> NAD + Octadecanoyl-ACP  (cytosol)

248. enoyl-[acyl-carrier-protein] reductase (NADPH) (n-C18:0) (rxn08397), EC 1.3.1.10
   NADPH + H+ + trans-octadec-2-enoyl-[acyl-carrier protein] -> NADP + Octadecanoyl-ACP  (cytosol)

249. enoyl-[acyl-carrier-protein] reductase (NADH) (n-C18:1) (rxn08398), EC 1.3.1.9
   NADH + H+ + trans-3-cis-11-vacceoyl-[acyl-carrier protein] -> NAD + Octadecenoyl-ACP  (cytosol)

250. enoyl-[acyl-carrier-protein] reductase (NADPH) (n-C18:1) (rxn08399), EC 1.3.1.10
   NADPH + H+ + trans-3-cis-11-vacceoyl-[acyl-carrier protein] -> NADP + Octadecenoyl-ACP  (cytosol)

251. fatty-acid-CoA ligase (decanoate transport via vectoral Co-A coupling) (rxn08448), EC 6.2.1.3
   ATP + CoA + H+ + Decanoate -> PPi + AMP + Decanoyl-CoA  (cytosol)

252. fatty-acid-CoA ligase (hexanoate transport via vectoral Co-A coupling) (rxn08456), EC 6.2.1.3
   ATP + CoA + H+ + Hexanoate -> PPi + AMP + Hexanoyl-CoA  (cytosol)

253. fatty-acid-CoA ligase (octanoate transport via vectoral Co-A coupling) (rxn08457), EC 6.2.1.3
   ATP + CoA + H+ + octanoate -> PPi + AMP + Octanoyl-CoA  (cytosol)

254. Glycerophosphodiester phosphodiesterase (Glycerophosphoserine) (rxn08668), EC 3.1.4.46
   H2O + Glycerophosphoserine -> L-Serine + Glycerol-3-phosphate  (cytosol)

255. Glycerophosphodiester phosphodiesterase (Glycerophosphoglycerol) (rxn08669), EC 3.1.4.46
   H2O + Glycerophosphoglycerol -> Glycerol-3-phosphate + Glycerol  (cytosol)

256. Lysyl-tRNA synthetase (rxn08857), EC 6.1.1.6
   ATP + L-Lysine + H+ + tRNA(Lys) -> PPi + AMP + L-Lysine-tRNA (Lys)  (cytosol)

257. murein L,D-carboxypeptidase (murein5px4p) (periplasm) (rxn08926), EC 3.4.17.13
   H2O + two disacharide linked murein units, pentapeptide crosslinked tetrapeptide (A2pm->D-ala) (middle of chain) <-> Ala-Ala + two disacharide linked murein units, tripeptide crosslinked tetrapeptide (A2pm->D-ala) (middle of chain)  (cytosol)

258. murein L,D-carboxypeptidase (murein5p5p) (periplasm) (rxn08928), EC 3.4.17.13
   H2O + two linked disacharide pentapeptide murein units (uncrosslinked, middle of chain) <-> Ala-Ala + two linked disacharide pentapeptide and tripeptide murein units (uncrosslinked, middle of chain)  (cytosol)

259. murein L,D-carboxypeptidase (murein5px3p) (periplasm) (rxn08930), EC 3.4.17.13
   H2O + two disacharide linked murein units, pentapeptide corsslinked tripeptide (A2pm->A2pm) (middle of chain) <-> Ala-Ala + two disacharide linked murein units, tripeptide crosslinked tripeptide (A2pm->A2pm) (middle of chain)  (cytosol)

260. Nucleoside triphosphate tripolyhydrolase (rxn09016), EC 3.1.5.1
   H2O + GTP -> H+ + Guanosine + Triphosphate  (cytosol)

261. Phospholipase A1 (phosphatidate, n-C12:0) (periplasm) (rxn09123), EC 3.1.1.32
   H2O + 1,2-didodecanoyl-sn-glycerol 3-phosphate -> H+ + ddca + 2-dodecanoyl-sn-glycerol 3-phosphate  (cytosol)

262. fatty-acid-CoA ligase (dodecanoate transport via vectoral Co-A coupling) (rxn08449), EC 6.2.1.3
   ATP + CoA + H+ + ddca -> PPi + AMP + Lauroyl-CoA  (cytosol)

263. Phospholipase A1 (phosphatidate, n-C14:0) (periplasm) (rxn09124), EC 3.1.1.32
   H2O + 1,2-ditetradecanoyl-sn-glycerol 3-phosphate -> H+ + Myristic acid + 2-tetradecanoyl-sn-glycerol 3-phosphate  (cytosol)

264. Phospholipase A1 (phosphatidate, n-C14:1) (periplasm) (rxn09125), EC 3.1.1.32
   H2O + 1,2-ditetradec-7-enoyl-sn-glycerol 3-phosphate -> H+ + tetradecenoate + 2-tetradec-7-enoyl-sn-glycerol 3-phosphate  (cytosol)

265. fatty-acid-CoA ligase (tetradecenoate transport via vectoral Co-A coupling) (rxn08451), EC 6.2.1.3
   ATP + CoA + H+ + tetradecenoate -> PPi + AMP + Tetradecenoyl-CoA  (cytosol)

266. Phospholipase A1 (phosphatidate, n-C16:0) (periplasm) (rxn09126), EC 3.1.1.32
   H2O + 1,2-dihexadecanoyl-sn-glycerol 3-phosphate -> H+ + Palmitate + 2-hexadecanoyl-sn-glycerol 3-phosphate  (cytosol)

267. Phospholipase A1 (phosphatidate, n-C16:1) (periplasm) (rxn09127), EC 3.1.1.32
   H2O + 1,2-dihexadec-9-enoyl-sn-glycerol 3-phosphate -> H+ + hexadecenoate + 2-hexadec-9-enoyl-sn-glycerol 3-phosphate  (cytosol)

268. fatty-acid-CoA ligase (hexadecenoate transport via vectoral Co-A coupling) (rxn08453), EC 6.2.1.3
   ATP + CoA + H+ + hexadecenoate -> PPi + AMP + Hexadecenoyl-CoA  (cytosol)

269. Phospholipase A1 (phosphatidate, n-C18:0) (periplasm) (rxn09128), EC 3.1.1.32
   H2O + 1,2-dioctadecanoyl-sn-glycerol 3-phosphate -> H+ + ocdca + 2-octadecanoyl-sn-glycerol 3-phosphate  (cytosol)

270. fatty-acid-CoA ligase (octadecanoate transport via vectoral Co-A coupling) (rxn08454), EC 6.2.1.3
   ATP + CoA + H+ + ocdca -> PPi + AMP + strcoa  (cytosol)

271. Phospholipase A2 (phosphatidylethanolamine, n-C18:0) (periplasm) (rxn09156), EC 3.1.1.4
   H2O + phosphatidylethanolamine dioctadecanoyl <-> 3 H+ + ocdca + L-2-Lysophosphatidylethanolamine  (cytosol)

272. Phospholipase A1 (phosphatidate, n-C18:1) (periplasm) (rxn09129), EC 3.1.1.32
   H2O + 1,2-dioctadec-11-enoyl-sn-glycerol 3-phosphate -> H+ + octadecenoate + 2-octadec-11-enoyl-sn-glycerol 3-phosphate  (cytosol)

273. fatty-acid-CoA ligase (octadecenoate transport via vectoral Co-A coupling) (rxn08455), EC 6.2.1.3
   ATP + CoA + H+ + octadecenoate -> PPi + AMP + Octadecenoyl-CoA  (cytosol)

274. Phospholipase A1 (phosphatidylethanolamine, n-C12:0) (periplasm) (rxn09130), EC 3.1.1.32
   H2O + phosphatidylethanolamine didodecanoyl -> H+ + ddca + 2-Acyl-sn-glycero-3-phosphoethanolamine dodecanoyl  (cytosol)

275. Phospholipase A1 (phosphatidylethanolamine, n-C14:0) (periplasm) (rxn09131), EC 3.1.1.32
   H2O + phosphatidylethanolamine ditetradecanoyl -> H+ + Myristic acid + 2-Acyl-sn-glycero-3-phosphoethanolamine tetradecanoyl  (cytosol)

276. Phospholipase A1 (phosphatidylethanolamine, n-C14:1) (periplasm) (rxn09132), EC 3.1.1.32
   H2O + phosphatidylethanolamine ditetradec-7-enoyl -> H+ + tetradecenoate + 2-Acyl-sn-glycero-3-phosphoethanolamine tetradec-7-enoyl  (cytosol)

277. Phospholipase A1 (phosphatidylethanolamine, n-C16:0) (periplasm) (rxn09133), EC 3.1.1.32
   H2O + phosphatidylethanolamine dihexadecanoyl -> H+ + Palmitate + 2-Acyl-sn-glycero-3-phosphoethanolamine (n-C16:0)  (cytosol)

278. Phospholipase A1 (phosphatidylethanolamine, n-C16:1) (periplasm) (rxn09134), EC 3.1.1.32
   H2O + phosphatidylethanolamine dihexadec-9enoyl -> H+ + hexadecenoate + 2-Acyl-sn-glycero-3-phosphoethanolamine hexadec-9-enoyl  (cytosol)

279. Phospholipase A1 (phosphatidylethanolamine, n-C18:0) (periplasm) (rxn09135), EC 3.1.1.32
   H2O + phosphatidylethanolamine dioctadecanoyl -> H+ + ocdca + 2-Acyl-sn-glycero-3-phosphoethanolamine (n-C18:0)  (cytosol)

280. Phospholipase A1 (phosphatidylethanolamine, n-C18:1) (periplasm) (rxn09136), EC 3.1.1.32
   H2O + phosphatidylethanolamine dioctadec-11-enoyl -> H+ + octadecenoate + 2-Acyl-sn-glycero-3-phosphoethanolamine octadec-11-enoyl  (cytosol)

281. Phospholipase A1 (phosphatidylglycerol, n-C12:0) (periplasm) (rxn09137), EC 3.1.1.32
   H2O + Phosphatidylglycerol didodecanoyl -> H+ + ddca + 2-Acyl-sn-glycero-3-phosphoglycerol dodecanoyl  (cytosol)

282. Phospholipase A1 (phosphatidylglycerol, n-C14:0) (periplasm) (rxn09138), EC 3.1.1.32
   H2O + Phosphatidylglycerol ditetradecanoyl -> H+ + Myristic acid + 2-Acyl-sn-glycero-3-phosphoglycerol tetradecanoyl  (cytosol)

283. Phospholipase A1 (phosphatidylglycerol, n-C14:1) (periplasm) (rxn09139), EC 3.1.1.32
   H2O + Phosphatidylglycerol ditetradec-7-enoyl -> H+ + tetradecenoate + 2-Acyl-sn-glycero-3-phosphoglycerol tetradec-7-enoyl  (cytosol)

284. Phospholipase A1 (phosphatidylglycerol, n-C16:0) (periplasm) (rxn09140), EC 3.1.1.32
   H2O + Phosphatidylglycerol dihexadecanoyl -> H+ + Palmitate + 2-Acyl-sn-glycero-3-phosphoglycerol hexadecanoyl  (cytosol)

285. Phospholipase A1 (phosphatidylglycerol, n-C16:1) (periplasm) (rxn09141), EC 3.1.1.32
   H2O + Phosphatidylglycerol dihexadec-9-enoyl -> H+ + hexadecenoate + 2-Acyl-sn-glycero-3-phosphoglycerol hexadec-9-enoyl  (cytosol)

286. Phospholipase A1 (phosphatidylglycerol, n-C18:0) (periplasm) (rxn09142), EC 3.1.1.32
   H2O + Phosphatidylglycerol dioctadecanoyl -> H+ + ocdca + 2-Acyl-sn-glycero-3-phosphoglycerol octadecanoyl  (cytosol)

287. Phospholipase A1 (phosphatidylglycerol, n-C18:1) (periplasm) (rxn09143), EC 3.1.1.32
   H2O + Phosphatidylglycerol dioctadec-11-enoyl -> H+ + octadecenoate + 2-Acyl-sn-glycero-3-phosphoglycerol octadec-11-enoyl  (cytosol)

288. Phospholipase A2 (phosphatidate, n-C12:0) (periplasm) (rxn09144), EC 3.1.1.4
   H2O + 1,2-didodecanoyl-sn-glycerol 3-phosphate -> H+ + ddca + 1-dodecanoyl-sn-glycerol 3-phosphate  (cytosol)

289. Phospholipase A2 (phosphatidate, n-C14:0) (periplasm) (rxn09145), EC 3.1.1.4
   H2O + 1,2-ditetradecanoyl-sn-glycerol 3-phosphate -> H+ + Myristic acid + 1-tetradecanoyl-sn-glycerol 3-phosphate  (cytosol)

290. Phospholipase A2 (phosphatidate, n-C14:1) (periplasm) (rxn09146), EC 3.1.1.4
   H2O + 1,2-ditetradec-7-enoyl-sn-glycerol 3-phosphate -> H+ + tetradecenoate + 1-tetradec-7-enoyl-sn-glycerol 3-phosphate  (cytosol)

291. Phospholipase A2 (phosphatidate, n-C16:0) (periplasm) (rxn09147), EC 3.1.1.4
   H2O + 1,2-dihexadecanoyl-sn-glycerol 3-phosphate -> H+ + Palmitate + 1-hexadecanoyl-sn-glycerol 3-phosphate  (cytosol)

292. Phospholipase A2 (phosphatidate, n-C16:1) (periplasm) (rxn09148), EC 3.1.1.4
   H2O + 1,2-dihexadec-9-enoyl-sn-glycerol 3-phosphate -> H+ + hexadecenoate + 1-hexadec-9-enoyl-sn-glycerol 3-phosphate  (cytosol)

293. Phospholipase A2 (phosphatidate, n-C18:0) (periplasm) (rxn09149), EC 3.1.1.4
   H2O + 1,2-dioctadecanoyl-sn-glycerol 3-phosphate -> H+ + ocdca + 1-octadecanoyl-sn-glycerol 3-phosphate  (cytosol)

294. Phospholipase A2 (phosphatidate, n-C18:1) (periplasm) (rxn09150), EC 3.1.1.4
   H2O + 1,2-dioctadec-11-enoyl-sn-glycerol 3-phosphate -> H+ + octadecenoate + 1-octadec-11-enoyl-sn-glycerol 3-phosphate  (cytosol)

295. Phospholipase A2 (phosphatidylethanolamine, n-C12:0) (periplasm) (rxn09151), EC 3.1.1.4
   H2O + phosphatidylethanolamine didodecanoyl -> H+ + ddca + 1-Acyl-sn-glycero-3-phosphoethanolamine dodecanoyl  (cytosol)

296. Phospholipase A2 (phosphatidylethanolamine, n-C14:0) (periplasm) (rxn09152), EC 3.1.1.4
   H2O + phosphatidylethanolamine ditetradecanoyl -> H+ + Myristic acid + 1-Acyl-sn-glycero-3-phosphoethanolamine tetradecanoyl  (cytosol)

297. Phospholipase A2 (phosphatidylethanolamine, n-C14:1) (periplasm) (rxn09153), EC 3.1.1.4
   H2O + phosphatidylethanolamine ditetradec-7-enoyl -> H+ + tetradecenoate + 1-Acyl-sn-glycero-3-phosphoethanolamine tetradec-7-enoyl  (cytosol)

298. Phospholipase A2 (phosphatidylethanolamine, n-C16:0) (periplasm) (rxn09154), EC 3.1.1.4
   H2O + phosphatidylethanolamine dihexadecanoyl -> H+ + Palmitate + 1-Acyl-sn-glycero-3-phosphoethanolamine hexadecanoyl  (cytosol)

299. Phospholipase A2 (phosphatidylethanolamine, n-C16:1) (periplasm) (rxn09155), EC 3.1.1.4
   H2O + phosphatidylethanolamine dihexadec-9enoyl -> H+ + hexadecenoate + 1-Acyl-sn-glycero-3-phosphoethanolamine hexadec-9-enoyl  (cytosol)

300. Phospholipase A2 (phosphatidylethanolamine, n-C18:1) (periplasm) (rxn09157), EC 3.1.1.4
   H2O + phosphatidylethanolamine dioctadec-11-enoyl -> H+ + L-2-Lysophosphatidylethanolamine + octadecenoate  (cytosol)

301. Phospholipase A2 (phosphatidylglycerol, n-C12:0) (periplasm) (rxn09158), EC 3.1.1.4
   H2O + Phosphatidylglycerol didodecanoyl -> H+ + ddca + 1-Acyl-sn-glycero-3-phosphoglycerol dodecanoyl  (cytosol)

302. Phospholipase A2 (phosphatidylglycerol, n-C14:0) (periplasm) (rxn09159), EC 3.1.1.4
   H2O + Phosphatidylglycerol ditetradecanoyl -> H+ + Myristic acid + 1-Acyl-sn-glycero-3-phosphoglycerol tetradecanoyl  (cytosol)

303. Phospholipase A2 (phosphatidylglycerol, n-C14:1) (periplasm) (rxn09160), EC 3.1.1.4
   H2O + Phosphatidylglycerol ditetradec-7-enoyl -> H+ + tetradecenoate + 1-Acyl-sn-glycero-3-phosphoglycerol tetradec-7-enoyl  (cytosol)

304. Phospholipase A2 (phosphatidylglycerol, n-C16:0) (periplasm) (rxn09161), EC 3.1.1.4
   H2O + Phosphatidylglycerol dihexadecanoyl -> H+ + Palmitate + 1-Acyl-sn-glycero-3-phosphoglycerol hexadecanoyl  (cytosol)

305. Phospholipase A2 (phosphatidylglycerol, n-C16:1) (periplasm) (rxn09162), EC 3.1.1.4
   H2O + Phosphatidylglycerol dihexadec-9-enoyl -> H+ + hexadecenoate + 1-Acyl-sn-glycero-3-phosphoglycerol hexadec-9-enoyl  (cytosol)

306. Phospholipase A2 (phosphatidylglycerol, n-C18:0) (periplasm) (rxn09163), EC 3.1.1.4
   H2O + Phosphatidylglycerol dioctadecanoyl -> H+ + ocdca + 1-Acyl-sn-glycero-3-phosphoglycerol octadecanoyl  (cytosol)

307. Phospholipase A2 (phosphatidylglycerol, n-C18:1) (periplasm) (rxn09164), EC 3.1.1.4
   H2O + Phosphatidylglycerol dioctadec-11-enoyl -> H+ + octadecenoate + 1-Acyl-sn-glycero-3-phosphoglycerol octadec-11-enoyl  (cytosol)

308. 1,4-alpha-glucan branching enzyme (rxn09399), EC 2.4.1.18
   Amylose <-> Glycogen  (cytosol)

309. cpd00155 phosphorylase (rxn05740), EC 2.4.1.1
   Phosphate + H+ + Glycogen <-> Glucose-1-phosphate + glycogen(n-1)  (cytosol)

310. glycogen phosphorylase (rxn10363), EC 2.4.1.1
   Phosphate + H+ + branching glycogen <-> Glucose-1-phosphate + glycogen(n-1)branch  (cytosol)

311. glycogen synthase (ADPGlc) (rxn08615), EC 2.4.1.21
   ADPglucose + glycogen(n-1) <-> ADP + Glycogen  (cytosol)

312. 1,4-alpha-glucan branching enzyme (glycogen -> bglycogen) (rxn08605), EC 2.4.1.18
   Glycogen <-> branching glycogen  (cytosol)

313. glycogen synthase (UDPGlc) (rxn09398), EC 2.4.1.11
   UDP-glucose + glycogen(n-1) <-> UDP + Glycogen  (cytosol)

314. fatty-acid--CoA ligase (n-C26:0), peroxisomal (rxn09445), EC 6.2.1.3
   ATP + CoA + H+ + hexacosanoate -> PPi + AMP + Hexacosanoyl-CoA  (cytosol)

315. fatty-acid--CoA ligase (n-C24:0), peroxisomal (rxn09446), EC 6.2.1.3
   ATP + CoA + H+ + tetracosanoate -> PPi + AMP + Lignoceroyl-CoA  (cytosol)

316. fatty-acid--CoA ligase (octadecynoate) (rxn09447), EC 6.2.1.3
   ATP + CoA + H+ + octadecynoate -> PPi + AMP + Octadecynoyl-CoA  (cytosol)

317. Glycolipid 1,3-alpha-D-mannosyltransferase, Golgi apparatus (rxn09507), EC 2.4.1.132
   GDP-mannose + Man-beta1->4GlcNAc-beta1->4GlcNAc-PP-Dol <-> GDP + alpha-D-mannosyl-beta-D-mannosyl-diacylchitobiosyldiphosphodolichol  (cytosol)

318. NADH dehydrogenase, mitochondrial (rxn09523), EC 1.6.99.3
   NADH + H+ + Ubiquinone-6 -> NAD + Ubiquinol-6  (cytosol)

319. biotin synthase (rxn09531), EC 2.8.1.6
   S + Dethiobiotin -> 2 H+ + BIOT  (cytosol)

320. mevalonate kinase (gtp) (rxn09615), EC 2.7.1.36
   GTP + Mevalonic acid -> GDP + 5-phosphomevalonate  (cytosol)

321. dihydroxy-acid dehydratase (2,3-dihydroxy-3-methylpentanoate) (rxn09889), EC 4.2.1.9
   2,3-Dihydroxy-3-methylvalerate -> H2O + (R)-2-Oxo-3-methylpentanoate  (cytosol)

322. alpha-amylase (rxn09952), EC 3.2.1.1
   Starch <-> Dextrin  (cytosol)

323. alpha-N-arabinofuranosidase (rxn09988), EC 3.2.1.55
   2 H2O + Arabinan <-> 3 L-Arabinose  (cytosol)

324. xylan 1,4-beta-xylosidase (rxn09995), EC 3.2.1.37
   H2O + 1,4-beta-D-Xylan <-> Xylose  (cytosol)

325. fatty-acid--CoA ligase (Iso-C16:1) (rxn10019), EC 6.2.1.3
   ATP + CoA + Fatty acid (Iso-C16:1) -> PPi + AMP + Iso-C16:1 CoA  (cytosol)

326. fatty-acid--CoA ligase (anteiso-C17:1) (rxn10020), EC 6.2.1.3
   ATP + CoA + Fatty acid (Anteiso-C17:1) -> PPi + AMP + Anteiso-C17:1 CoA  (cytosol)

327. fatty-acid--CoA ligase (Iso-C17:1) (rxn10021), EC 6.2.1.3
   ATP + CoA + Fatty acid (Iso-C17:1) -> PPi + AMP + Iso-C17:1 CoA  (cytosol)

328. dCMP deaminase (CMP) (rxn10054), EC 3.5.4.12
   H2O + CMP + H+ -> NH3 + UMP  (cytosol)

329. NAD kinase (GTP) (rxn10056), EC 2.7.1.23
   NAD + GTP -> NADP + GDP  (cytosol)

330. NAD kinase (dGTP) (rxn10058), EC 2.7.1.23
   NAD + dGTP -> NADP + dGDP  (cytosol)

331. NAD kinase (dTTP) (rxn10060), EC 2.7.1.23
   NAD + TTP -> NADP + dTDP  (cytosol)

332. CDP-glycerol:poly(glycerophosphate) glycerophosphotransferase (rxn10192), EC 2.7.8.12
   45 CDPglycerol + N-Acetyl-beta-D-mannosaminyl-1,4-N-acetyl-D- glucosaminyldiphosphoundecaprenol -> 45 CMP + Prenol-45n teichoic acid  (cytosol)

333. Poly(glycerol-phosphate) alpha-glucosyltransferase (rxn10193), EC 2.4.1.52
   45 UDP-glucose + Prenol-45n teichoic acid -> 45 UDP + Prenol-45n teichoic acid-glucose substituted  (cytosol)

334. palmitoyl-lipoteichoic acid synthesis (n=24), linked, unsubstituted (rxn10289), EC 2.7.8.12
   24 CDPglycerol + Diglucosyl-1,2 dipalmitoylglycerol -> 24 CMP + Palmitoyllipoteichoic acid (n=24), linked, unsubstituted  (cytosol)

335. palmitoyl-lipoteichoic acid synthesis (n=24), linked, glucose substituted (rxn10298), EC 2.4.1.52
   24 UDP-glucose + Palmitoyllipoteichoic acid (n=24), linked, unsubstituted -> 24 UDP + Palmitoyllipoteichoic acid (n=24), linked, glucose substituted  (cytosol)

336. myristoyl-lipoteichoic acid synthesis (n=24), linked, unsubstituted (rxn10290), EC 2.7.8.12
   24 CDPglycerol + Diglucosyl-1,2 dimyristoylglycerol -> 24 CMP + Myristoyllipoteichoic acid (n=24), linked, unsubstituted  (cytosol)

337. myristoyl-lipoteichoic acid synthesis (n=24), linked, glucose substituted (rxn10299), EC 2.4.1.52
   24 UDP-glucose + Myristoyllipoteichoic acid (n=24), linked, unsubstituted -> 24 UDP + Myristoyllipoteichoic acid (n=24), linked, glucose substituted  (cytosol)

338. stearoyl-lipoteichoic acid synthesis (n=24), linked, unsubstituted (rxn10291), EC 2.7.8.12
   24 CDPglycerol + Diglucosyl-1,2 distearoylglycerol -> 24 CMP + Stearoyllipoteichoic acid (n=24), linked, unsubstituted  (cytosol)

339. stearoyl-lipoteichoic acid synthesis (n=24), linked, glucose substituted (rxn10300), EC 2.4.1.52
   24 UDP-glucose + Stearoyllipoteichoic acid (n=24), linked, unsubstituted -> 24 UDP + Stearoyllipoteichoic acid (n=24), linked, glucose substituted  (cytosol)

340. isoheptadecanoyl-lipoteichoic acid synthesis (n=24), linked, unsubstituted (rxn10292), EC 2.7.8.12
   24 CDPglycerol + Diglucosyl-1,2 diisoheptadecanoylglycerol -> 24 CMP + Isoheptadecanoyllipoteichoic acid (n=24), linked, unsubstituted  (cytosol)

341. isoheptadecanoyl-lipoteichoic acid synthesis (n=24), linked, glucose substituted (rxn10301), EC 2.4.1.52
   24 UDP-glucose + Isoheptadecanoyllipoteichoic acid (n=24), linked, unsubstituted -> 24 UDP + Isoheptadecanoyllipoteichoic acid (n=24), linked, glucose substituted  (cytosol)

342. anteisoheptadecanoyl-lipoteichoic acid synthesis (n=24), linked, unsubstituted (rxn10293), EC 2.7.8.12
   24 CDPglycerol + Diglucosyl-1,2 dianteisoheptadecanoylglycerol -> 24 CMP + Anteisoheptadecanoyllipoteichoic acid (n=24), linked, unsubstituted  (cytosol)

343. anteisoheptadecanoyl-lipoteichoic acid synthesis (n=24), linked, glucose substituted (rxn10302), EC 2.4.1.52
   24 UDP-glucose + Anteisoheptadecanoyllipoteichoic acid (n=24), linked, unsubstituted -> 24 UDP + Anteisoheptadecanoyllipoteichoic acid (n=24), linked, glucose substituted  (cytosol)

344. isotetradecanoyl-lipoteichoic acid synthesis (n=24), linked, unsubstituted (rxn10294), EC 2.7.8.12
   24 CDPglycerol + Diglucosyl-1,2 diisotetradecanoylglycerol -> 24 CMP + Isotetradecanoyllipoteichoic acid (n=24), linked, unsubstituted  (cytosol)

345. isotetradecanoyl-lipoteichoic acid synthesis (n=24), linked, glucose substituted (rxn10303), EC 2.4.1.52
   24 UDP-glucose + Isotetradecanoyllipoteichoic acid (n=24), linked, unsubstituted -> 24 UDP + Isotetradecanoyllipoteichoic acid (n=24), linked, glucose substituted  (cytosol)

346. isopentadecanoyl-lipoteichoic acid synthesis (n=24), linked, unsubstituted (rxn10295), EC 2.7.8.12
   24 CDPglycerol + Diglucosyl-1,2 diisopentadecanoylglycerol -> 24 CMP + Isopentadecanoyllipoteichoic acid (n=24), linked, unsubstituted  (cytosol)

347. isopentadecanoyl-lipoteichoic acid synthesis (n=24), linked, glucose substituted (rxn10304), EC 2.4.1.52
   24 UDP-glucose + Isopentadecanoyllipoteichoic acid (n=24), linked, unsubstituted -> 24 UDP + Isopentadecanoyllipoteichoic acid (n=24), linked, glucose substituted  (cytosol)

348. anteisopentadecanoyl-lipoteichoic acid synthesis (n=24), linked, unsubstituted (rxn10296), EC 2.7.8.12
   24 CDPglycerol + Diglucosyl-1,2 dianteisopentadecanoylglycerol -> 24 CMP + Anteisopentadecanoyllipoteichoic acid (n=24), linked, unsubstituted  (cytosol)

349. anteisopentadecanoyl-lipoteichoic acid synthesis (n=24), linked, glucose substituted (rxn10305), EC 2.4.1.52
   24 UDP-glucose + Anteisopentadecanoyllipoteichoic acid (n=24), linked, unsubstituted -> 24 UDP + Anteisopentadecanoyllipoteichoic acid (n=24), linked, glucose substituted  (cytosol)

350. isohexadecanoyl-lipoteichoic acid synthesis (n=24), linked, unsubstituted (rxn10297), EC 2.7.8.12
   24 CDPglycerol + Diglucosyl-1,2 diisohexadecanoylglycerol -> 24 CMP + Isohexadecanoyllipoteichoic acid (n=24), linked, unsubstituted  (cytosol)

351. isohexadecanoyl-lipoteichoic acid synthesis (n=24), linked, glucose substituted (rxn10306), EC 2.4.1.52
   24 UDP-glucose + Isohexadecanoyllipoteichoic acid (n=24), linked, unsubstituted -> 24 UDP + Isohexadecanoyllipoteichoic acid (n=24), linked, glucose substituted  (cytosol)

352. fatty-acid--CoA ligase (Iso-C14:0) (rxn10404), EC 6.2.1.3
   ATP + CoA + H+ + fa1 -> PPi + AMP + Iso-C14:0 CoA  (cytosol)

353. fatty-acid--CoA ligase (anteiso-C15:0) (rxn10405), EC 6.2.1.3
   ATP + CoA + H+ + fa4 -> PPi + AMP + Anteiso-C15:0 CoA  (cytosol)

354. fatty-acid--CoA ligase (Iso-C15:0) (rxn10406), EC 6.2.1.3
   ATP + CoA + H+ + fa3 -> PPi + AMP + Iso-C15:0 CoA  (cytosol)

355. fatty-acid--CoA ligase (Iso-C16:0) (rxn10407), EC 6.2.1.3
   ATP + CoA + H+ + fa6 -> PPi + AMP + Iso-C16:0 CoA  (cytosol)

356. fatty-acid--CoA ligase (anteiso-C17:0) (rxn10408), EC 6.2.1.3
   ATP + CoA + H+ + fa12 -> PPi + AMP + Anteiso-C17:0 CoA  (cytosol)

357. fatty-acid--CoA ligase (Iso-C17:0) (rxn10409), EC 6.2.1.3
   ATP + CoA + H+ + fa11 -> PPi + AMP + Iso-C17:0 CoA  (cytosol)

358. S-Adenosyl-L-methionine:tRNA (guanine-N7-)-methyltransferase (rxn11550), EC 2.1.1.33
   S-Adenosyl-L-methionine + tRNA guanine -> S-Adenosyl-homocysteine + tRNA containing N7-methylguanine  (cytosol)

359. S-Adenosyl-L-methionine:tRNA (guanosine-2'-O-)-methyltransferase (rxn11564), EC 2.1.1.34
   S-Adenosyl-L-methionine + tRNA guanine -> S-Adenosyl-homocysteine + H+ + tRNA containing 2'-O-methylguanosine  (cytosol)

360. rxn11599, EC 3.5.2.6
   H2O + Penicillin G -> H+ + Benzylpenicilloic acid  (cytosol)

361. 4-(phosphonooxy)threonine:NAD oxidoreductase (rxn11663), EC 1.1.1.262
   NAD + 4-(Phosphonooxy)-threonine <-> NADH + CO2 + 3-Amino-2-oxopropyl phosphate  (cytosol)

362. Plasmenylcholine 2-acylhydrolase (rxn11977), EC 3.1.1.4
   H2O + Plasmenylcholine -> Carboxylic acid + H+ + 1-Alkenylglycerophosphocholine  (cytosol)

363. ferrochelatase (rxn12218)
   Fe2+ + Protoporphyrin <-> Heme + 2 H+  (cytosol)

364. Gly-Cys aminopeptidase (rxn12844), EC 3.4.11.2
   H2O + Gly-Cys -> Glycine + L-Cysteine  (cytosol)

365. Gly-Leu aminopeptidase (rxn12845), EC 3.4.11.2
   H2O + Gly-Leu -> Glycine + L-Leucine  (cytosol)

366. Gly-Phe aminopeptidase (rxn12846), EC 3.4.11.2
   H2O + Gly-Phe -> Glycine + L-Phenylalanine  (cytosol)

367. Gly-Try aminopeptidase (rxn12847), EC 3.4.11.2
   H2O + Gly-Tyr -> Glycine + L-Tyrosine  (cytosol)

368. 3-Hydroxybutyryl-CoA-hydratase (rxn13420)
   H2O + Crotonyl-CoA <-> 3-Hydroxybutyryl-CoA  (cytosol)

369. 3-Hydroxybutyryl-CoA-reductase (rxn13421)
   NAD + 3-Hydroxybutyryl-CoA <-> NADH + H+ + Acetoacetyl-CoA  (cytosol)

370. ferredoxin-NADP reductase (rxn13705), EC 1.18.1.2
   NADP + H+ + ferrodoxin (reduced form 4:2) <-> NADPH + ferrodoxin (oxidized form 4:2)  (cytosol)

371. NADH dehydrogenase (methylmenaquinone7 & no proton) (rxn13728), EC 1.6.99.3
   NADH + H+ + methylmenaquinone 7 -> NAD + methymenaquinol 7  (cytosol)

372. Spermidine dehydrogenase (rxn13906)
   4-Aminobutanal + 1,3-Propanediamine + FADH2 -> H2O + FAD + Spermidine  (cytosol)

373. Peptidoglycan subunit synthesis (rxn13936)
   2 Undecaprenyl-diphospho-N-acetylmuramoyl--N-acetylglucosamine-L-ala-D-glu-meso-2-6-diaminopimeloyl-D-ala-D-ala -> 2 H+ + 2 Bactoprenyl diphosphate + two linked disacharide pentapeptide murein units (uncrosslinked, middle of chain)  (cytosol)

374. ATP:N-acetyl-D-glucosamine 1-phosphotransferase (rxn13990), EC 2.7.1.162
   ATP + N-Acetyl-D-glucosamine <-> ADP + N-Acetyl-D-glucosamine1-phosphate  (cytosol)

375. ATP:N-acetyl-D-hexosamine 1-phosphotransferase (rxn14093), EC 2.7.1.162
   ATP + N-Acetyl-D-hexosamine <-> ADP + N-Acetyl-alpha-D-hexosamine 1-phosphate  (cytosol)

376. [enzyme]-S-sulfanylcysteine:tRNA-uridine sulfurtransferase(ATP-hydrolysing) (rxn14132), EC 2.8.1.4
   ATP + tRNA uridine + C15812 <-> PPi + AMP + C15811 + tRNA containing s2U  (cytosol)

377. D-gluconate:NADP+ 2-oxidoreductase (rxn14160), EC 1.1.1.215
   NADPH + H+ + 2-Keto-D-gluconic acid -> NADP + GLCN  (cytosol)